Pbrasilianum (Penicillium-GEMs): genome-scale metabolic model of Penicillium brasilianum

The model has 2658 reactions, 3179 metabolites and 1913 genes. Metabolites by compartment: CCO-CYTOSOL 2660, CCO-MIT-LUM 200, CCO-PERI-BAC 163, CCO-EXTRACELLULAR 82, CCO-IN 20, CCO-RGH-ER-LUM 17, CCO-OUT 12, CCO-MIT-IMEM 7, CCO-PM-BAC-NEG 6, CCO-PEROX-MEM 6, CCO-OUT-CCO-IN 4, CCO-CHLOR-STR 1, CCO-GOLGI-LUM 1.
The model file names no subsystems; reactions are grouped by the subsystem or pathway that their identifiers have in BiGG, VMH, KEGG or MetaCyc, so a group may be only a fragment of its pathway.

Subsystems (reactions, genes):
- Reactions with no subsystem: 2465, 1781
- Transport: 180, 146
- Exchange and demand reactions: 13, 0

Biomass reaction biomass formation: 0.04 part of biomass + 0.25 part of biomass + 0.0001 part of biomass + 0.01 part of biomass + 0.035 part of biomass + 0.45 part of biomass + 0.08 part of biomass + 104 H2O => biomass